Gut microbiome atlas model msp_1848: beta-Alanine metabolism
Organism: unclassified Desulfovibrio (metagenomic species pangenome msp_1848)
3 reactions.
The model file names no subsystems; reactions are grouped by the subsystem or pathway that their identifiers have in BiGG, VMH, KEGG or MetaCyc, so a group may be only a fragment of its pathway.

- H+ + Malonyl-CoA -> CO2 + Acetyl-CoA in the cytosol. Malonyl-CoA carboxy-lyase (EC 4.1.1.9), no gene assigned.
- H2O + NAD + 3-Aminopropanal -> NADH + 2 H+ + beta-Alanine in the cytosol. beta-Aminopropion aldehyde:NAD+ oxidoreductase (EC 1.2.1.3), no gene assigned.
- ATP + beta-Alanine + Pantoate -> PPi + AMP + PAN in the cytosol. (R)-Pantoate:beta-alanine ligase (AMP-forming) (EC 6.3.2.1), no gene assigned.